Tocopherol biosynthesis in Leersia perrieri

Class: Cofactor biosynthesis. Proteins placed by automatic annotation (unreviewed entries).

Other members. Genes: LPERR06G18900 (A0A0D9WSL8)
